# Vitamin B6 metabolism - Gottschalkia acidurici
KEGG pathway cad00750
Organism: Gottschalkia acidurici (Prokaryotes > Bacteria > other Bacillota > Gottschalkia)
The steps and any description are KEGG's general ones. This genome's genes are matched to them by orthology.
Class: Metabolism > Metabolism of cofactors and vitamins

## Reactions
- D-Ribose 5-phosphate + D-Glyceraldehyde 3-phosphate + L-Glutamine => Pyridoxal phosphate. D-Ribose 5-phosphate + D-Glyceraldehyde 3-phosphate + L-Glutamine <=> Pyridoxal phosphate + L-Glutamate + 3 H2O + Orthophosphate (R10089, EC 4.3.3.6). Catalysed by pyridoxal 5'-phosphate synthase pdxS subunit: pdxS (Curi_c17780).
- O-Phospho-4-hydroxy-L-threonine => 4-Hydroxy-L-threonine. O-Phospho-4-hydroxy-L-threonine + H2O <=> 4-Hydroxy-L-threonine + Orthophosphate (R05086, EC 4.2.3.1). Catalysed by threonine synthase: thrC (Curi_c00690).
